Lactobacillus plantarum subsp. argentoratensis DSM 16365 (Tjmoutinho/Lactobacillus), a genome-scale metabolic model of Lactiplantibacillus argentoratensis DSM 16365: subsystems with one or two reactions
The model file names no subsystems; reactions are grouped by the subsystem or pathway that their identifiers have in BiGG, VMH, KEGG or MetaCyc, so a group may be only a fragment of its pathway.

Biosynthesis of siderophore group nonribosomal peptides
- H2O + Isochorismate → Pyruvate + 2,3-Dihydroxy-2,3-dihydrobenzoate in the cytosol. Isochorismate pyruvate-hydrolase (EC 3.3.2.1), encoded by 1423831_._3_._peg_._142.

Limonene and pinene degradation
- H2O + NAD + trans-2-Methyl-5-isopropylhexa-2,5-dienal ⇌ NADH + 2 H+ + trans-2-Methyl-5-isopropylhexa-2,5-dienoic acid in the cytosol. trans-2-Methyl-5-isopropylhexa-2,5-dienal dehydrogenase (EC 1.2.1.-), encoded by 1423831_._3_._peg_._1542.
- H2O + NAD + cis-2-Methyl-5-isopropylhexa-2,5-dienal ⇌ NADH + 2 H+ + cis-2-Methyl-5-isopropylhexa-2,5-dienoic acid in the cytosol. cis-2-Methyl-5-isopropylhexa-2,5-dienal dehydrogenase (EC 1.2.1.-), encoded by 1423831_._3_._peg_._1542.

S-adenosyl-L-methionine cycle I
- S-Ribosylhomocysteine → Homocysteine + 4-5-dihydroxy-2-3-pentanedione in the cytosol. S-ribosylhomocysteine lyase (EC 4.4.1.21), encoded by 1423831_._3_._peg_._1671.

superpathway of purines degradation in plants
- H2O + H+ + Guanosine ⇌ NH3 + Xanthosine in the cytosol. Guanosine aminohydrolase (EC 3.5.4.15), encoded by 1423831_._3_._peg_._1527.

homospermidine biosynthesis
- Putrescine + Spermidine ⇌ 1,3-Propanediamine + Homospermidine in the cytosol. Spermidine:putrescine 4-aminobutyltransferase (propane-1,3-diamine-forming) (EC 2.5.1.44, 2.5.1.45), encoded by 1423831_._3_._peg_._1860.

(aminomethyl)phosphonate degradation
- H2O + PPi → 2 Phosphate + H+ in the cytosol. diphosphate phosphohydrolase (EC 3.6.1.1), encoded by 1423831_._3_._peg_._2248.

Tropane, piperidine and pyridine alkaloid biosynthesis
- 2 Putrescine ⇌ NH3 + Homospermidine in the cytosol. Putrescine:putrescine 4-aminobutyltransferase (ammonia-forming) (EC 2.5.1.44), encoded by 1423831_._3_._peg_._1860.

2-deoxy-D-glucose 6-phosphate degradation
- NAD + 2-Deoxy-D-gluconate ⇌ NADH + H+ + 3-Dehydro-2-deoxy-D-gluconate in the cytosol. 2-deoxy-D-gluconate 3-dehydrogenase (EC 1.1.1.125), encoded by 1423831_._3_._peg_._2571.

Inositol phosphate metabolism
- H2O + Inositol 1-phosphate → Phosphate + L-Inositol in the cytosol. 1D-myo-Inositol 1-phosphate phosphohydrolase (EC 3.1.3.25), encoded by 1423831_._3_._peg_._619.
- H2O + Inositol 4-phosphate → Phosphate + L-Inositol in the cytosol. 1D-myo-Inositol 4-phosphate phosphohydrolase (EC 3.1.3.25), encoded by 1423831_._3_._peg_._619.

pyruvate fermentation to opines
- H2O + NAD + beta-Alanopine ⇌ NADH + Pyruvate + H+ + beta-Alanine in the cytosol. N-(D-1-carboxyethyl)-beta-alanine:NAD+ oxidoreductase (beta-alanine-forming) (EC 1.5.1.26), encoded by 1423831_._3_._peg_._2223.

2-O-alpha-mannosyl-D-glycerate degradation
- H2O + 2(alpha-D-Mannosyl-6-phosphate)-D-glycerate ⇌ H+ + Glycerate + D-mannose-6-phosphate in the cytosol. 2-O-(6-phospho-alpha-D-mannosyl)-D-glycerate 6-phosphomannohydrolase (EC 3.2.1.170), encoded by 1423831_._3_._peg_._2586.

L-proline biosynthesis II (from arginine)
- H2O + 2 H+ + Citrulline ⇌ CO2 + NH3 + Ornithine in the cytosol. L-Citrulline N5-carbamoyldihydrolase (EC 3.5.1.20), encoded by 1423831_._3_._peg_._1543 or 1423831_._3_._peg_._2601 or 1423831_._3_._peg_._2810 or 1423831_._3_._peg_._3128.

poly(ribitol phosphate) wall teichoic acid biosynthesis I (B. subtilis)
- UDP-N-acetyl-D-mannosamine + Undecaprenyl diphospho N-acetyl-glucosamine ⇌ UDP + N-Acetyl-beta-D-mannosaminyl-1,4-N-acetyl-D- glucosaminyldiphosphoundecaprenol in the cytosol. UDP-N-acetyl-D-mannosamine:N-acetyl-beta-D-glucosaminyldiphosphoundecaprenol beta-1,4-N-acetylmannosaminyltransferase (EC 2.4.1.187), encoded by 1423831_._3_._peg_._2752.

fructan biosynthesis
- 2 Sucrose ⇌ D-Glucose + 1F-beta-D-Fructosylsucrose in the cytosol. sucrose:sucrose 1'-beta-D-fructosyltransferase (EC 2.4.1.99), encoded by 1423831_._3_._peg_._2751 or 1423831_._3_._peg_._2932.

glycerol degradation I
- Glycerol [cytosol] ⇌ Glycerol [extracellular]. glycerol transport in/out via diffusion reversible, encoded by 1423831_._3_._peg_._1475 or 1423831_._3_._peg_._1928 or 1423831_._3_._peg_._1969 or 1423831_._3_._peg_._2034 or 1423831_._3_._peg_._2141.

citrate lyase activation
- ATP + Dephospho-CoA ⇌ Adenine + 2'-(5''-triphosphoribosyl)-3'-dephospho-CoA in the cytosol. ATP:3'-dephospho-CoA 5-triphosphoribosyltransferase (EC 2.4.2.52, 2.7.8.25), encoded by 1423831_._3_._peg_._3082.

Clavulanic acid biosynthesis
- L-Arginine + Glyceraldehyde3-phosphate ⇌ Phosphate + H+ + L-N2-(2-Carboxyethyl)arginine in the cytosol. rxn03762 (EC 2.5.1.66), encoded by 1423831_._3_._peg_._3072 or 1423831_._3_._peg_._783.

Synthesis and degradation of ketone bodies
- H2O + Acetyl-CoA + Acetoacetyl-CoA → CoA + H+ + HMG-CoA in the cytosol. acetyl-CoA:acetoacetyl-CoA C-acetyltransferase (thioester-hydrolysing, carboxymethyl-forming) (EC 2.3.3.10, 4.1.3.5), encoded by 1423831_._3_._peg_._2350.

Arachidonic acid metabolism
- 2 GSH + 15(S)-HPETE ⇌ H2O + Oxidized glutathione + 15(S)-HETE in the cytosol. Glutathione: 15-HPETE oxidoreductase (EC 1.11.1.9), encoded by 1423831_._3_._peg_._30.
- 2 GSH + 5(S)-HPETE ⇌ H2O + Oxidized glutathione + 5-HETE in the cytosol. Glutathione: 5-HPETE oxidoreductase (EC 1.11.1.9), encoded by 1423831_._3_._peg_._30.

Ether lipid metabolism
- CMP + 2 H+ + Plasmenylethanolamine ⇌ CDPethanolamine + 1-Alkenyl-2-acylglycerol in the cytosol. rxn07261 (EC 2.7.8.1), encoded by 1423831_._3_._peg_._578.
- CDPethanolamine + 1-Alkyl-2-acylglycerol ⇌ CMP + 2 H+ + 1-Alkyl-2-acylglycerophosphoethanolamine in the cytosol. CDPethanolamine:1-alkyl-2-acylglycerol ethanolaminephosphotransferase (EC 2.7.8.1), encoded by 1423831_._3_._peg_._578.

Lipoic acid metabolism
- ATP + Lipoate ⇌ PPi + Lipoyl-AMP in the cytosol. ATP:lipoate adenylyltransferase (EC 2.7.7.63), encoded by 1423831_._3_._peg_._2970 or 1423831_._3_._peg_._3041.

succinoglycan biosynthesis
- UDP-galactose + Undecaprenylphosphate ⇌ UMP + alpha-D-Galactosyl-diphosphoundecaprenol in the cytosol. UDP galactose:undecaprenyl-phosphate galactose phosphotransferase (EC 2.7.8.6), encoded by 1423831_._3_._peg_._1911 or 1423831_._3_._peg_._313 or 1423831_._3_._peg_._656.

Polycyclic aromatic hydrocarbon degradation
- H2O + NAD + 1-Hydroxy-2-naphthaldehyde ⇌ NADH + 2 H+ + 1-Hydroxy-2-naphthoate in the cytosol. rxn03921 (EC 1.2.1.-), encoded by 1423831_._3_._peg_._1542.
- H2O + NAD + o-Formylbenzoic acid ⇌ NADH + 2 H+ + Phthalate in the cytosol. 2-formylbenzoate:NAD+ oxidoreductase (EC 1.2.1.78), encoded by 1423831_._3_._peg_._1542.

Chloroalkane and chloroalkene degradation
- NAD + trans-3-Chloro-2-propene-1-ol ⇌ NADH + H+ + 3-Chloroallyl aldehyde in the cytosol. trans-3-Chloro-2-propene-1-ol:NAD+ oxidoreductase (EC 1.1.1.1), encoded by 1423831_._3_._peg_._120 or 1423831_._3_._peg_._1286 or 1423831_._3_._peg_._147 or 1423831_._3_._peg_._2429 or 1423831_._3_._peg_._432.
- NAD + cis-3-Chloro-2-propene-1-ol ⇌ NADH + H+ + cis-3-Chloroallyl aldehyde in the cytosol. cis-3-Chloro-2-propene-1-ol:NAD+ oxidoreductase (EC 1.1.1.1), encoded by 1423831_._3_._peg_._120 or 1423831_._3_._peg_._1286 or 1423831_._3_._peg_._147 or 1423831_._3_._peg_._2429 or 1423831_._3_._peg_._432.

Flavone and flavonol biosynthesis
- S-Adenosyl-L-methionine + Apigenin ⇌ S-Adenosyl-homocysteine + H+ + Acacetin in the cytosol. S-Adenosyl-L-methionine:5,7,4'-trihydroxyflavone 4'-O-methyltransferase (EC 2.1.1.75), encoded by 1423831_._3_._peg_._1158 or 1423831_._3_._peg_._2897.

Butanoate metabolism
- ACTN ⇌ (S)-Acetoin in the cytosol. (R)-Acetoin racemase (EC 5.1.2.4), encoded by 1423831_._3_._peg_._1103.

rubber biosynthesis
- Isopentenyldiphosphate + Farnesyldiphosphate → PPi + H+ + trans,trans,cis-Geranylgeranyl diphosphate in the cytosol. Farnesyl diphosphate:Isopentenyl diphosphate farnesyl cistransferase (EC 2.5.1.-), encoded by 1423831_._3_._peg_._2366.

Nitrogen metabolism
- H2O + NADP + Nitrite ⇌ NADPH + H+ + Nitrate in the cytosol. nitrite:NADP+ oxidoreductase (EC 1.7.1.2, 1.7.1.3), encoded by 1423831_._3_._peg_._2329.

sophoraflavanone G biosynthesis
- DMAPP + Leachianone G ⇌ PPi + H+ + Sophoraflavanone G in the cytosol. dimethylallyl-diphosphate:leachianone-G 2''-dimethylallyltransferase (EC 2.5.1.71), encoded by 1423831_._3_._peg_._1061.

galactitol degradation
- NAD + Galactitol 1-phosphate ⇌ NADH + L-Tagatose 6-phosphate in the cytosol. galactitol-1-phosphate:NAD+ oxidoreductase (EC 1.1.1.251), encoded by 1423831_._3_._peg_._2457.

glycerol degradation V
- Phosphoenolpyruvate + Glycerone ⇌ Pyruvate + Glycerone-phosphate in the cytosol. Phosphoenolpyruvate:glycerone phosphotransferase (EC 2.7.1.121), encoded by 1423831_._3_._peg_._1970 or 1423831_._3_._peg_._1970 or 1423831_._3_._peg_._1971 or (1423831_._3_._peg_._1972 or 1423831_._3_._peg_._1973).

Fatty Acid Degradation
- NAD + 1-Alcohol ⇌ NADH + H+ + RCHO in the cytosol. primary_alcohol:NAD+ oxidoreductase (EC 1.1.1.1, 1.1.1.71), encoded by 1423831_._3_._peg_._120 or 1423831_._3_._peg_._1286 or 1423831_._3_._peg_._147 or 1423831_._3_._peg_._2429 or 1423831_._3_._peg_._432.
- 2 Acetyl-CoA → CoA + Acetoacetyl-CoA in the cytosol. Acetyl-CoA:acetyl-CoA C-acetyltransferase (EC 2.3.1.9), no gene assigned.

heterolactic fermentation
- NAD + 6-Phospho-D-gluconate ⇌ NADH + CO2 + D-Ribulose5-phosphate in the cytosol. rxn11040 (EC 1.1.1.343, 1.1.1.44), encoded by 1423831_._3_._peg_._1025 or 1423831_._3_._peg_._1892.

ATP biosynthesis
- ADP [cytosol] + Phosphate [cytosol] + 4 H+ [extracellular] ⇌ H2O [cytosol] + ATP [cytosol] + 3 H+ [cytosol]. F(1)-ATPase (EC 3.6.3.14, 7.1.2.2), encoded by 1423831_._3_._peg_._3073 and 1423831_._3_._peg_._3074 and 1423831_._3_._peg_._3075 and 1423831_._3_._peg_._3076.

D-Alanine metabolism
- L-Alanine ⇌ D-Alanine in the cytosol. alanine racemase (EC 5.1.1.1), encoded by 1423831_._3_._peg_._794 or 1423831_._3_._peg_._999.
- ATP + 2 D-Alanine → ADP + Phosphate + H+ + Ala-Ala in the cytosol. D-AlanineD-Alanine ligase (ADP-forming) (EC 6.3.2.4), no gene assigned.

Lipopolysaccharide biosynthesis
- CTP + KDO → PPi + H+ + CMP-KDO in the cytosol. CTP:3-deoxy-D-manno-octulosonate cytidylyltransferase (EC 2.7.7.38), encoded by 1423831_._3_._peg_._2367.

superpathway of methylglyoxal degradation
- D-Lactate + Ubiquinone-8 → Pyruvate + Ubiquinol-8 in the cytosol. D-lactate dehydrogenase (EC 1.1.-.-, 1.1.2.4, 1.1.5.-), encoded by 1423831_._3_._peg_._2360 or 1423831_._3_._peg_._695.

aerobic respiration I (cytochrome c)
- NADH + H+ + Ubiquinone-8 → NAD + Ubiquinol-8 in the cytosol. dihydronicotinamide adenine dinucleotide-coenzyme Q reductase (EC 1.6.5.2, 1.6.5.3, 1.6.5.9), encoded by 1423831_._3_._peg_._103.

dibenzothiophene desulfurization
- H2O + 2'-Hydroxybiphenyl-2-sulfinate ⇌ Sulfite + 2-Biphenylol in the cytosol. 2'-hydroxybiphenyl-2-sulfinate sulfohydrolase (EC 3.13.1.3), encoded by 1423831_._3_._peg_._1391 or 1423831_._3_._peg_._1395 or 1423831_._3_._peg_._1966.

lactose degradation II
- H2O + 3-Ketolactose ⇌ beta-D-Glucose + 3-Keto-beta-D-galactose in the cytosol. 3-Ketolactose galactohydrolase (EC 3.2.1.23), encoded by 1423831_._3_._peg_._2547.

Carotenoid biosynthesis
- Violaxanthin ⇌ Neoxanthin in the cytosol. violaxanthin-neoxanthin isomerase (epoxide-opening) (EC 5.3.99.9), encoded by 1423831_._3_._peg_._1163 or 1423831_._3_._peg_._2727.
- 9'-cis-Neoxanthin ⇌ 9-cis-Violaxanthin in the cytosol. violaxanthin-neoxanthin isomerase (epoxide-opening) (EC 5.3.99.9), encoded by 1423831_._3_._peg_._1163 or 1423831_._3_._peg_._2727.

Cyanoamino acid metabolism
- (Z)-Phenylacetaldehyde oxime ⇌ H2O + Benzyl cyanide in the cytosol. (Z)-phenylacetaldehyde-oxime hydro-lyase (EC 4.99.1.7), encoded by 1423831_._3_._peg_._794.

ophiobolin F biosynthesis
- Isopentenyldiphosphate + Geranylgeranyl diphosphate → PPi + H+ + pendp in the cytosol. geranylgeranyl-diphosphate:isopentenyl-diphosphate transtransferase (EC 2.5.1.81), encoded by (1423831_._3_._peg_._2046 or 1423831_._3_._peg_._2100) or 1423831_._3_._peg_._2047.

Metabolism of xenobiotics by cytochrome P450
- NADH + H+ + Chloral hydrate ⇌ H2O + NAD + Trichloroethanol in the cytosol. Trichloroethanol:NAD+ oxidoreductase (EC 1.1.1.1), encoded by 1423831_._3_._peg_._120 or 1423831_._3_._peg_._1286 or 1423831_._3_._peg_._147 or 1423831_._3_._peg_._2429 or 1423831_._3_._peg_._432.

Ascorbate and aldarate metabolism
- Phosphate + H+ + GDP-L-galactose ⇌ GDP + L-Galactose 1-phosphate in the cytosol. rxn07493 (EC 2.7.7.-, 2.7.7.69), encoded by 1423831_._3_._peg_._2219.

Glycosphingolipid biosynthesis - ganglio series
- CMP-N-acetylneuraminate + GM3 ⇌ CMP + H+ + GD3 in the cytosol. CMP-N-acetylneuraminate:alpha-N-acetylneuraminyl-2,3-beta-D-galactoside alpha-2,8-N-acetylneuraminyltransferase (EC 2.4.99.8), encoded by 1423831_._3_._peg_._1085.
- H2O + GM1 ⇌ Galactose + GM2 in the cytosol. D-Galactosyl-N-acetyl-D-galactosaminyl-(N-acetylneuraminyl)-D- galactosyl-D-glucosylceramide galactohydrolase (EC 3.2.1.23), encoded by 1423831_._3_._peg_._2547.

Benzoate degradation
- H+ + 4-Carboxymuconolactone → CO2 + 3-oxoadipate-enol-lactone in the cytosol. 4-Carboxymuconolactone carboxy-lyase (EC 4.1.1.44), encoded by 1423831_._3_._peg_._1356 or 1423831_._3_._peg_._450.
- H2O + NAD + CO2 + Quinol → NADH + O2 + 2 H+ + 4-Hydroxybenzoate in the cytosol. 4-hydroxybenzoate,NADH:oxygen oxidoreductase (1-hydroxylating, decarboxylating) (EC 1.14.13.64), no gene assigned.

L-methionine salvage from L-homocysteine
- Homocysteine + S-Methyl-L-methionine ⇌ 2 L-Methionine + H+ in the cytosol. S-methylmethionine homocysteine transmethylase (EC 2.1.1.10), encoded by 1423831_._3_._peg_._848.

Zeatin biosynthesis
- ATP + DMAPP ⇌ PPi + H+ + Isopentenyl-ATP in the cytosol. 2-Isopentenyl-diphosphate:ATP delta2-isopentenyltransferase (EC 2.5.1.-, 2.5.1.112), encoded by 1423831_._3_._peg_._499.
- ADP + DMAPP ⇌ PPi + H+ + Isopentenyl-ADP in the cytosol. 2-Isopentenyl-diphosphate:ADP delta2-isopentenyltransferase (EC 2.5.1.-, 2.5.1.112), encoded by 1423831_._3_._peg_._499.

L-lysine biosynthesis V
- NADPH + H+ + N2-Acetyl-L-aminoadipyl-delta-phosphate → NADP + Phosphate + N2-Acetyl-L-aminoadipate semialdehyde in the cytosol. rxn04658 (EC 1.2.1.-), encoded by 1423831_._3_._peg_._1542.

Sesquiterpenoid and triterpenoid biosynthesis
- Farnesyldiphosphate ⇌ PPi + H+ + alpha-Farnesene in the cytosol. (2E,6E)-farnesyl-diphosphate lyase [(3E,6E)-alpha-farnesene-forming] (EC 4.2.3.46), encoded by 1423831_._3_._peg_._363.

superpathway of cytosolic glycolysis (plants), pyruvate dehydrogenase and TCA cycle
- NAD + CoA + 2-Oxoglutarate ⇌ NADH + CO2 + Succinyl-CoA in the cytosol. 2-Oxoglutarate dehydrogenase complex (EC 1.2.1.M9, 1.2.4.2, 1.8.1.4), encoded by 1423831_._3_._peg_._679.

Drug metabolism - other enzymes
- PRPP + 5-FU ⇌ PPi + 5-Fluorouridine monophosphate in the cytosol. 5-fluorouridine monophosphate:diphosphate phospho-alpha-D-ribosyl-transferase (EC 2.4.2.10), encoded by 1423831_._3_._peg_._2979.
- H2O + H+ + 5'-Deoxy-5-fluorocytidine ⇌ NH3 + Doxifluridine in the cytosol. 5'-deoxy-5-fluorocytidine aminohydrolase (EC 3.5.4.5), encoded by 1423831_._3_._peg_._1082.

Styrene degradation
- H2O + Acrylamide → NH3 + Acrylate in the cytosol. AMID5 (EC 3.5.1.4), encoded by 1423831_._3_._peg_._2654.

C5-Branched dibasic acid metabolism
- CO2 + 2-Oxobutyrate ⇌ H+ + Methyloxaloacetate in the cytosol. methyloxaloacetate carboxy-lyase (2-oxobutanoate-forming) (EC 4.1.1.3), encoded by 1423831_._3_._peg_._2865.

Tyrosine metabolism
- O2 + 2 p-hydroxyphenylpyruvate ⇌ 2 CO2 + 2 4-Hydroxyphenylacetate in the cytosol. 4-Hydroxyphenylpyruvate:oxygen oxidoreductase (decarboxylating) (EC 1.2.3.13), encoded by 1423831_._3_._peg_._1602 or 1423831_._3_._peg_._1605 or 1423831_._3_._peg_._1856.
- NAD + 3,4-Dihydroxyphenylethyleneglycol ⇌ NADH + H+ + 3,4-Dihydroxymandelaldehyde in the cytosol. 3,4-Dihydroxyphenylethyleneglycol:NAD+ oxidoreductase (EC 1.1.1.1), encoded by 1423831_._3_._peg_._120 or 1423831_._3_._peg_._1286 or 1423831_._3_._peg_._147 or 1423831_._3_._peg_._2429 or 1423831_._3_._peg_._432.

sedoheptulose bisphosphate bypass
- ATP + Sedoheptulose7-phosphate ⇌ ADP + H+ + Sedoheptulose 1,7-bisphosphate in the cytosol. ATP:Sedoheptulose 7-phosphate 1-phosphotransferase (EC 2.7.1.11), encoded by 1423831_._3_._peg_._2199 or (1423831_._3_._peg_._230 or 1423831_._3_._peg_._871).

pentose phosphate pathway (oxidative branch) I
- NADP + D-glucose-6-phosphate ⇌ NADPH + H+ + 6-phospho-D-glucono-1-5-lactone in the cytosol. D-glucose-6-phosphate:NADP+ 1-oxidoreductase (EC 1.1.1.363, 1.1.1.49), encoded by 1423831_._3_._peg_._3014.

superpathway of pentose and pentitol degradation
- D-Arabinonate ⇌ H2O + 2-Dehydro-3-deoxy-D-xylonate in the cytosol. D-Arabinonate hydro-lyase (EC 4.2.1.5), encoded by 1423831_._3_._peg_._1 or 1423831_._3_._peg_._1188.

L-leucine degradation I
- NAD + CoA + 4MOP → NADH + CO2 + Isovaleryl-CoA in the cytosol. 4-methyl-2-oxopentanoate:NAD+ oxidoreductase (CoA-mehtylpropanoylating) (EC 1.2.1.25), no gene assigned.

L-isoleucine degradation I
- NAD + CoA + 3MOP → NADH + CO2 + 2-Methylbutyryl-CoA in the cytosol. (S)-3-methyl-2-oxopentanoate:NAD+ 2-oxidoreductase (CoA-methylbutanoylating) (EC 1.2.1.-, 1.2.1.25), no gene assigned.

enterobacterial common antigen biosynthesis
- UDP-N-acetylglucosamine + Undecaprenylphosphate → UMP + Undecaprenyl diphospho N-acetyl-glucosamine in the cytosol. UDP-N-acetyl-D-glucosamine:undecaprenyl-phosphate N-acetyl-D-glucosamine phosphotransferase (EC 2.7.8.33), no gene assigned.

superpathway of ergosterol biosynthesis I
- NADP + 2 PPi + H+ + Supraene → NADPH + 2 Farnesyldiphosphate in the cytosol. Squalene synthase (EC 2.5.1.21), no gene assigned.